superpathway of polyamine biosynthesis II

Organism: Lactuca sativa
Source: LettuceCyc enzyme list, placed on PMN pathways by enzyme name (computationally predicted pathway/genome database)

Identifier: POLYAMINSYN3-PWY
Synonyms: polyamn
Pathway class: Amide, Amidine, Amine, and Polyamine Biosynthesis
Sub-pathways: spermidine biosynthesis I; putrescine biosynthesis III; putrescine biosynthesis II
Evidence in the reference record: computational

Summary (from the reference record of this pathway):
The polyamines (the most common of which are putrescine, spermidine, and spermine) are a group of positively charged organic polycations that are involved in many biological processes, including binding to nucleic acids, stabilizing membranes, and stimulating several enzymes [PMID 3157043, 4873311, 1409623, 2185470]. While it is clear that polyamines are essential for normal cell growth, we still do not fully understand their specific molecular functions in vivo [PMID 3157043]. putrescine and spermidine are found in all life forms, and spermine is found mostly in eukaryotes. In plants, the biosynthesis of polyamines proceeds through N-carbamoylputrescine. The enzyme involved in reaction from N-carbamoylputrescine to putrescine has recently been described [PMID 12435743].

Steps:
[putrescine biosynthesis II]
1. L-arginine + H+ => agmatine + CO2 (EC 4.1.1.19; ARGDECARBOX-RXN; location: periplasm (sensu Gram-negative Bacteria), cytosol)
   enzyme: arginine decarboxylase, biosynthetic, encoded by LSAT_1_V5_GN_4_67421, LSAT_1_V5_GN_1_19901, LSAT_1_V5_GN_7_57600, LSAT_1_V5_GN_3_136581, LSAT_1_V5_GN_3_44201
2. H2O + agmatine => ammonium + N-carbamoylputrescine (EC 3.5.3.12; AGMATINE-DEIMINASE-RXN)
   enzyme: agmatine deaminase, encoded by LSAT_1_V5_GN_5_119361, LSAT_1_V5_GN_3_89601, LSAT_1_V5_GN_4_112840
3. 2 H+ + N-carbamoylputrescine + H2O => putrescine + CO2 + ammonium (EC 3.5.1.53; N-CARBAMOYLPUTRESCINE-AMIDASE-RXN)
   enzyme: N-carbamoylputrescine amidohydrolase, encoded by LSAT_1_V5_GN_5_169081, LSAT_1_V5_GN_1_59241
[putrescine biosynthesis III]
4. H2O + L-arginine => urea + L-ornithine (EC 3.5.3.1; ARGINASE-RXN)
   enzyme: arginase, encoded by LSAT_1_V5_GN_4_43080
5. L-ornithine + H+ => putrescine + CO2 (EC 4.1.1.17; ORNDECARBOX-RXN)
   no enzyme is linked to this step in the database
[spermidine biosynthesis I]
6. S-adenosyl-L-methionine + H+ => S-adenosyl 3-(methylsulfanyl)propylamine + CO2 (EC 4.1.1.50; SAMDECARB-RXN)
   enzyme: S-adenosylmethionine decarboxylase, encoded by LSAT_1_V5_GN_6_14420, LSAT_1_V5_GN_6_14941, LSAT_1_V5_GN_3_95801, LSAT_1_V5_GN_8_37801, LSAT_1_V5_GN_2_86141
7. putrescine + S-adenosyl 3-(methylsulfanyl)propylamine => H+ + spermidine + S-methyl-5'-thioadenosine (EC 2.5.1.16; SPERMIDINESYN-RXN)
   enzyme: spermidine synthase, encoded by LSAT_1_V5_GN_4_7021, LSAT_1_V5_GN_7_35520, LSAT_1_V5_GN_8_158360
8. spermidine + S-adenosyl 3-(methylsulfanyl)propylamine => H+ + spermine + S-methyl-5'-thioadenosine (EC 2.5.1.22; SPERMINE-SYNTHASE-RXN)
   enzyme: spermine synthase, encoded by LSAT_1_V5_GN_3_87780, LSAT_1_V5_GN_9_58061, LSAT_1_V5_GN_8_5021, LSAT_1_V5_GN_2_135921

Genes (23): LSAT_1_V5_GN_4_67421, LSAT_1_V5_GN_1_19901, LSAT_1_V5_GN_7_57600, LSAT_1_V5_GN_3_136581, LSAT_1_V5_GN_3_44201, LSAT_1_V5_GN_5_119361, LSAT_1_V5_GN_3_89601, LSAT_1_V5_GN_4_112840, LSAT_1_V5_GN_5_169081, LSAT_1_V5_GN_1_59241, LSAT_1_V5_GN_4_43080, LSAT_1_V5_GN_6_14420, LSAT_1_V5_GN_6_14941, LSAT_1_V5_GN_3_95801, LSAT_1_V5_GN_8_37801, LSAT_1_V5_GN_2_86141, LSAT_1_V5_GN_4_7021, LSAT_1_V5_GN_7_35520, LSAT_1_V5_GN_8_158360, LSAT_1_V5_GN_3_87780, LSAT_1_V5_GN_9_58061, LSAT_1_V5_GN_8_5021, LSAT_1_V5_GN_2_135921
